Xylan Metabolism in Novosphingobium rosa NBRC 15208
Subsystem of EMBL GEMs Novosphingobium rosa NBRC 15208, a genome-scale metabolic model of Novosphingobium rosa NBRC 15208. It holds 6 reactions and 4 genes.
The model file names no subsystems; reactions are grouped by the subsystem or pathway that their identifiers have in BiGG, VMH, KEGG or MetaCyc, so a group may be only a fragment of its pathway.

1. Alpha-glucuronidase, de-branching xylan (GLCURS1)
   H2O + Xylan (4 backbone units, 1 glcur side chain) <=> D-Glucuronate + Xylotetraose  (cytosol)
   Genes: WP_068092133.1

2. Exo-xylosidase (XYLOS1)
   3 H2O + Xylotetraose <=> 4 D-Xylose  (cytosol)
   Genes: WP_068092131.1 or WP_084455515.1

3. Exo-xylosidase (XYLOS2)
   2 H2O + Xylotriose <=> 3 D-Xylose  (cytosol)
   Genes: WP_068092131.1 or WP_084455515.1

4. Exo-xylosidase (XYLOS3)
   H2O + Xylobiose <=> 2 D-Xylose  (cytosol)
   Genes: WP_068092131.1 or WP_084455515.1

5. Xylanase (endo-acting) (extracellular) (XYL2e)
   H2O + Xylan (12 backbone units, 3 glcur side chain) => Xylan (4 backbone units, 1 glcur side chain) + Xylan (8 backbone units, 2 glcur side chain)  (extracellular space)
   Genes: WP_068084497.1

6. Xylanase (endo-acting) (extracellular) (XYLe)
   H2O + Xylan (8 backbone units, 2 glcur side chain) => 2 Xylan (4 backbone units, 1 glcur side chain)  (extracellular space)
   Genes: WP_068084497.1